A KEGG organism pathway
Organism: Macrotis lagotis (bilby) (Eukaryotes > Animals > Mammals > other Metatheria)
Derived from the reference map by orthology, which does not show that the pathway is active here.
Only part of this genome's gene assignments is listed here.

Interactions and regulation (reference wiring, genes placed by orthology):
  Key: -> activation, -| inhibition, => induced expression, =| repressed expression, --- binding, -+- dissociation, ..> indirect effect, -/- lost interaction, ... state change.
  4-Aminobutanoate -> GABRA3 group (GABRA3, GABRA4, GABRA2, GABRA1, GABRA6, GABRA5, GABRB3, GABRB1, GABRB2, GABRG2, GABRG3, GABRD, GABRE, GABRQ, GABRP, GABRR1, GABRR2); GABBR2/GABBR1
  GABBR2/GABBR1 -> GNAI3 group (GNAI3, GNAI1, GNAI2, GNAO1, GNB1, GNB2, GNB5, GNG3, GNG4, GNG5, GNG7, GNG8, GNG10, GNG12, GNG13, GNGT1, GNGT2, 141495117 [GNG11])
  GNAI3 group -> KCNJ6
  Morphine sulfate (USP)/Morphine hydrochloride hydrate (JP19)/Morphine (BAN) -> OPRM1
  OPRM1 -> GNAI3 group
  GNAI3 group -> KCNJ3 group (KCNJ3, KCNJ6, KCNJ9, KCNJ5)
  GNAI3 group -| ADCY1 group (ADCY1, ADCY2, ADCY3, ADCY4, ADCY5, ADCY6, ADCY7, ADCY8, ADCY9); CACNA1A/CACNA1B
  ADCY1 group -> 3',5'-Cyclic AMP
  3',5'-Cyclic AMP -> PRKACA/PRKACB/141500013 [PKA]
  GRK3 group (GRK3, GRK2, GRK6, GRK4, GRK5) -> OPRM1 (phosphorylation)
  OPRM1 -> GNAS
  GNAI3 group -> ADCY1 group
  PRKACA/PRKACB/141500013 [PKA] -> GNAI3 group (phosphorylation)
  GNAS -> ADCY1 group
  Dopamine -> DRD1
  DRD1 -> GNAS
  ARRB1/ARRB2 --- OPRM1
  PRKCA/PRKCB/PRKCG -> ADCY1 group
  PRKCA/PRKCB/PRKCG -> GNAI3 group (phosphorylation)
  Adenosine -> ADORA1

Genes:
  GRK3 (141501821): beta-adrenergic-receptor kinase [K00910; EC 2.7.11.15]
  GRK2 (141518697): beta-adrenergic-receptor kinase [K00910; EC 2.7.11.15]
  PRKCA (141514180): classical protein kinase C alpha type [K02677; EC 2.7.11.13]
  DRD1 (141506002): dopamine receptor D1 [K04144]
  OPRM1 (141489964): mu-type opioid receptor [K04215]
  ADORA1 (141512993): adenosine receptor A1 [K04265]
  CACNA1A (141500406): voltage-dependent calcium channel P/Q type alpha-1A [K04344]
  141500013: protein kinase A [K04345; EC 2.7.11.11]
  PRKACA (141500440): protein kinase A [K04345; EC 2.7.11.11]
  PRKACB (141512685): protein kinase A [K04345; EC 2.7.11.11]
  GNG12 (141512350): guanine nucleotide-binding protein G(I)/G(S)/G(O) subunit gamma-12 [K04347]
  ARRB1 (141508353): beta-arrestin [K04439]
  ARRB2 (141514523): beta-arrestin [K04439]
  GNAO1 (141505443): guanine nucleotide-binding protein G(o) subunit alpha [K04534]
  GNB1 (141509290): guanine nucleotide-binding protein G(I)/G(S)/G(T) subunit beta-1 [K04536]
  GNB2 (141514483): guanine nucleotide-binding protein G(I)/G(S)/G(T) subunit beta-2 [K04537]
  GNB5 (141521774): guanine nucleotide-binding protein subunit beta-5 [K04539]
  GNG3 (141518894): guanine nucleotide-binding protein G(I)/G(S)/G(O) subunit gamma-3 [K04540]
  GNG4 (141511204): guanine nucleotide-binding protein G(I)/G(S)/G(O) subunit gamma-4 [K04541]
  GNG5 (141512681): guanine nucleotide-binding protein G(I)/G(S)/G(O) subunit gamma-5 [K04542]
  GNG7 (141500981): guanine nucleotide-binding protein G(I)/G(S)/G(O) subunit gamma-7 [K04543]
  GNG8 (141491908): guanine nucleotide-binding protein G(I)/G(S)/G(O) subunit gamma-8 [K04544]
  GNG10 (141501789): guanine nucleotide-binding protein G(I)/G(S)/G(O) subunit gamma-10 [K04545]
  141495117: guanine nucleotide-binding protein G(I)/G(S)/G(O) subunit gamma-11 [K04546]
  GNG13 (141495595): guanine nucleotide-binding protein G(I)/G(S)/G(O) subunit gamma-13 [K04547]
  GNGT1 (141495116): guanine nucleotide-binding protein G(T) subunit gamma-T1 [K04548]
  GNGT2 (141513912): guanine nucleotide-binding protein G(I)/G(S)/G(O) subunit gamma-T2 [K04549]
  GABBR2 (141502940): gamma-aminobutyric acid type B receptor [K04615]
  GABBR1 (141523549): gamma-aminobutyric acid type B receptor [K04615]
  GNAI3 (141488353): guanine nucleotide-binding protein G(i) subunit alpha [K04630]
  GNAI1 (141493117): guanine nucleotide-binding protein G(i) subunit alpha [K04630]
  GNAI2 (141496010): guanine nucleotide-binding protein G(i) subunit alpha [K04630]
  GNAS (141504944): guanine nucleotide-binding protein G(s) subunit alpha [K04632]
  CACNA1B (141505054): voltage-dependent calcium channel N type alpha-1B [K04849]
  KCNJ3 (141507878): potassium inwardly-rectifying channel subfamily J member 3 [K04997]
  KCNJ5 (141508063): potassium inwardly-rectifying channel subfamily J member 5 [K04999]
  KCNJ6 (141520663): potassium inwardly-rectifying channel subfamily J member 6 [K05000]
  KCNJ9 (141511223): potassium inwardly-rectifying channel subfamily J member 9 [K05002]
  GABRA3 (141497671): gamma-aminobutyric acid receptor subunit alpha [K05175]
  GABRA4 (141516317): gamma-aminobutyric acid receptor subunit alpha [K05175]
  GABRA2 (141516319): gamma-aminobutyric acid receptor subunit alpha [K05175]
  GABRA1 (141518199): gamma-aminobutyric acid receptor subunit alpha [K05175]
  GABRA6 (141518212): gamma-aminobutyric acid receptor subunit alpha [K05175]
  GABRA5 (141520134): gamma-aminobutyric acid receptor subunit alpha [K05175]
  GABRB3 (141506717): gamma-aminobutyric acid receptor subunit beta [K05181]
  GABRB1 (141516316): gamma-aminobutyric acid receptor subunit beta [K05181]
  GABRB2 (141518220): gamma-aminobutyric acid receptor subunit beta [K05181]
  GABRD (141491483): gamma-aminobutyric acid receptor subunit delta [K05184]
  GABRE (141497251): gamma-aminobutyric acid receptor subunit epsilon [K05185]
  GABRG2 (141518166): gamma-aminobutyric acid receptor subunit gamma [K05186]
  GABRG3 (141520111): gamma-aminobutyric acid receptor subunit gamma [K05186]
  GABRP (141506032): gamma-aminobutyric acid receptor subunit pi [K05189]
  GABRR1 (141487682): gamma-aminobutyric acid receptor subunit rho [K05190]
  GABRR2 (141487686): gamma-aminobutyric acid receptor subunit rho [K05190]
  GABRQ (141499752): gamma-aminobutyric acid receptor subunit theta [K05192]
  ADCY1 (141496106): adenylate cyclase 1 [K08041; EC 4.6.1.1]
  ADCY2 (141496820): adenylate cyclase 2 [K08042; EC 4.6.1.1]
  ADCY3 (141504742): adenylate cyclase 3 [K08043; EC 4.6.1.1]
  ADCY4 (141521833): adenylate cyclase 4 [K08044; EC 4.6.1.1]
  ADCY5 (141507221): adenylate cyclase 5 [K08045; EC 4.6.1.1]
  ADCY6 (141514886): adenylate cyclase 6 [K08046; EC 4.6.1.1]
  ADCY7 (141505487): adenylate cyclase 7 [K08047; EC 4.6.1.1]
  ADCY8 (141499688): adenylate cyclase 8 [K08048; EC 4.6.1.1]
  ADCY9 (141495487): adenylate cyclase 9 [K08049; EC 4.6.1.1]
  GRK6 (141505941): G protein-coupled receptor kinase [K08291; EC 2.7.11.16]
  GRK4 (141518142): G protein-coupled receptor kinase [K08291; EC 2.7.11.16]
  GRK5 (141521220): G protein-coupled receptor kinase [K08291; EC 2.7.11.16]
  PDE4D (141500131): cAMP-specific phosphodiesterase 4 [K13293; EC 3.1.4.53]
  PDE4A (141500287): cAMP-specific phosphodiesterase 4 [K13293; EC 3.1.4.53]
  PDE4C (141501118): cAMP-specific phosphodiesterase 4 [K13293; EC 3.1.4.53]
  PDE4B (141512365): cAMP-specific phosphodiesterase 4 [K13293; EC 3.1.4.53]
  PDE3B (141518312): cGMP-inhibited 3',5'-cyclic phosphodiesterase B [K13296; EC 3.1.4.17]
  PDE11A (141507705): dual 3',5'-cyclic-AMP and -GMP phosphodiesterase 11 [K13298; EC 3.1.4.17, 3.1.4.35]
  PDE1C (141496409): calcium/calmodulin-dependent 3',5'-cyclic nucleotide phosphodiesterase [K13755; EC 3.1.4.17]
  PDE1A (141507674): calcium/calmodulin-dependent 3',5'-cyclic nucleotide phosphodiesterase [K13755; EC 3.1.4.17]
  PDE1B (141514706): calcium/calmodulin-dependent 3',5'-cyclic nucleotide phosphodiesterase [K13755; EC 3.1.4.17]
  SLC32A1 (141517745): solute carrier family 32 (vesicular inhibitory amino acid transporter) [K15015]
  PDE2A (141508306): cGMP-dependent 3',5'-cyclic phosphodiesterase [K18283; EC 3.1.4.17]
  PDE7B (141488000): high affinity cAMP-specific 3',5'-cyclic phosphodiesterase 7 [K18436; EC 3.1.4.53]
  PDE7A (141499206): high affinity cAMP-specific 3',5'-cyclic phosphodiesterase 7 [K18436; EC 3.1.4.53]
  PDE8B (141499428): high affinity cAMP-specific and IBMX-insensitive 3',5'-cyclic phosphodiesterase 8 [K18437; EC 3.1.4.53]
  PDE8A (141521406): high affinity cAMP-specific and IBMX-insensitive 3',5'-cyclic phosphodiesterase 8 [K18437; EC 3.1.4.53]
  PDE10A (141488170): cAMP and cAMP-inhibited cGMP 3',5'-cyclic phosphodiesterase 10 [K18438; EC 3.1.4.17, 3.1.4.35]
  PDE3A (141493242): cGMP-inhibited 3',5'-cyclic phosphodiesterase A [K19021; EC 3.1.4.17]
  PRKCB (141495469): classical protein kinase C beta type [K19662; EC 2.7.11.13]
  PRKCG (141509944): classical protein kinase C gamma type [K19663; EC 2.7.11.13]

This pathway is Morphine addiction - Macrotis lagotis (bilby).
KEGG pathway mlao05032
Class: Human Diseases > Substance dependence
